# Coenzyme metabolism > tetrahydrofolate metabolism > p-aminobenzoate biosynthesis > aminodeoxychorismate synthase

Organism: Spirodela polyrhiza
Source: MapMan bin assignment (MapMan store resource 545)

Genes assigned to this bin (1):
- spipo0g0165600

Identifier: 7.5.1.1
Parent bin: Coenzyme metabolism > tetrahydrofolate metabolism > p-aminobenzoate biosynthesis
